# Antigen processing and presentation - Orcinus orca (killer whale)
KEGG pathway oor04612
Organism: Orcinus orca (killer whale) (Eukaryotes > Animals > Mammals > Artiodactyla)
The steps and any description are KEGG's general ones. This genome's genes are matched to them by orthology.
Class: Organismal Systems > Immune system

## Interactions and regulation (reference wiring, genes placed by orthology)
IFNG activates PSME1/PSME2/PSME3.
TNF activates PSME1/PSME2/PSME3.
TAPBP binds 101271749 [MHC1] group (101271749 [MHC1], 101276578 [MHC1], 105748394 [MHC1], 125965560 [MHC1]) and TAP1/TAP2.
101271749 [MHC1] group changes state to 101271749 [MHC1] group.
101271749 [MHC1] group activates KLRD1/101276044 [KLRC1].
CD8A/CD8B binds 101271749 [MHC1] group.
LGMN activates CD74.
CD74 changes state to CD74.
CTSB group (CTSB, CTSL, CTSV, CTSS) activates CD74.
101275987 [MHC2] group (101275987 [MHC2], 101287624 [MHC2], 101287882 [MHC2], 101277081 [MHC2], 101276823 [MHC2], 101288385 [MHC2], 101289225 [MHC2]) activates CD74.
CD4 binds 101275987 [MHC2] group.
CIITA activates RFX5/RFXANK/RFXAP, CREB1 and NFYA/NFYB/NFYC.
101275987 [MHC2] group changes state to 101275987 [MHC2] group.

## Genes
IFNG (101282933): interferon gamma [K04687]
TNF (101269870): tumor necrosis factor [K03156]
PSME1 (101273585): proteasome activator complex subunit 1 [K06696]
PSME2 (101273329): proteasome activator complex subunit 2 [K06697]
PSME3 (101287944): proteasome activator complex subunit 3 isoform X1 [K06698]
101278046: heat shock cognate 71 kDa protein [K03283]
HSPA1B (101283817): heat shock 70 kDa protein 1B [K03283]
101284066: heat shock 70 kDa protein 1B [K03283]
HSPA1L (101284311): heat shock 70 kDa protein 1-like [K03283]
101282770: LOW QUALITY PROTEIN: heat shock 70 kDa protein 6 [K03283]
101284349: heat shock cognate 71 kDa protein-like [K03283]
125963979: LOW QUALITY PROTEIN: heat shock 70 kDa protein 6-like [K03283]
HSPA8 (125965152): heat shock cognate 71 kDa protein [K03283]
HSPA2 (101276206): heat shock-related 70 kDa protein 2 [K26598]
HSPA4 (101272709): heat shock 70 kDa protein 4 isoform X1 [K09489]
HSP90AA1 (101285036): heat shock protein HSP 90-alpha [K04079]
HSP90AB1 (101278395): heat shock protein HSP 90-beta [K04079]
101271249: LOW QUALITY PROTEIN: heat shock protein HSP 90-beta-like [K04079]
101271749: MHC class I antigen [K06751]
101276578: MHC class I antigen [K06751]
105748394: MHC class I antigen [K06751]
125965560: MHC class I antigen [K06751]
HSPA5 (101289151): endoplasmic reticulum chaperone BiP [K09490; EC 5.6.1.10]
CANX (101285652): calnexin isoform X1 [K08054]
B2M (101278678): beta-2-microglobulin [K08055]
101275177: beta-2-microglobulin [K08055]
125963661: beta-2-microglobulin [K08055]
PDIA3 (101282830): protein disulfide-isomerase A3 isoform X1 [K08056; EC 5.3.4.1]
CALR (101279584): calreticulin [K08057]
TAPBP (101284313): tapasin isoform X2 [K08058]
TAP1 (101289708): antigen peptide transporter 1 [K05653; EC 7.4.2.14]
TAP2 (101290371): antigen peptide transporter 2 [K05654; EC 7.4.2.14]
CD8A (101285165): T-cell surface glycoprotein CD8 alpha chain isoform X1 [K06458]
CD8B (101284904): T-cell surface glycoprotein CD8 beta chain [K06459]
101276044: NKG2-A/NKG2-B type II integral membrane protein [K06541]
KLRD1 (101276292): natural killer cells antigen CD94 [K06516]
IFI30 (101281101): gamma-interferon-inducible lysosomal thiol reductase [K08059]
LGMN (101269340): legumain isoform X2 [K01369; EC 3.4.22.34]
CTSB (101283436): cathepsin B isoform X1 [K01363; EC 3.4.22.1]
101275987: MHC class II antigen [K06752]
101287624: MHC class II antigen [K06752]
101287882: MHC class II antigen [K06752]
101277081: MHC class II antigen [K06752]
101276823: MHC class II antigen [K06752]
101288385: MHC class II antigen [K06752]
101289225: MHC class II antigen [K06752]
CD74 (101270971): HLA class II histocompatibility antigen gamma chain isoform X1 [K06505]
CTSL (101285992): procathepsin L isoform X1 [K01365; EC 3.4.22.15]
CTSV (101289364): cathepsin L2 [K01365; EC 3.4.22.15]
CTSS (101269523): cathepsin S [K01368; EC 3.4.22.27]
CD4 (101285114): T-cell surface glycoprotein CD4 [K06454]
CIITA (101290378): MHC class II transactivator isoform X1 [K08060; EC 2.7.11.1]
RFX5 (101278537): DNA-binding protein RFX5 isoform X3 [K08061]
RFXANK (101269571): DNA-binding protein RFXANK isoform X1 [K08062]
RFXAP (101287764): regulatory factor X-associated protein [K08063]
CREB1 (101287685): cyclic AMP-responsive element-binding protein 1 isoform X2 [K05870]
NFYA (101278637): nuclear transcription factor Y subunit alpha isoform X1 [K08064]
NFYB (101288651): nuclear transcription factor Y subunit beta isoform X2 [K08065]
NFYC (101279629): nuclear transcription factor Y subunit gamma isoform X1 [K08066]

## Related pathways
Proteasome; Natural killer cell mediated cytotoxicity; T cell receptor signaling pathway
